Organism: Equus caballus

Receptors in cell-cell communication lists:
1. EFNA4: listed by ConnectomeDB2025; inferred from the human pair; PMID 22568954
2. EFNB1: listed by ConnectomeDB2025; inferred from the human pair; PMID 22568954
3. EFNB2: listed by ConnectomeDB2025; inferred from the human pair; PMID 22568954, 24348920
4. EFNB3: listed by ConnectomeDB2025; inferred from the human pair; PMID 22568954

Ligand: EPHB4